A KEGG organism pathway
Organism: Candidatus Parvibacillus calidus (Prokaryotes > Bacteria > Bacteroidota > Parvibacillus)
Genes are placed on KEGG's reference pathway by orthology. The organism may not use every step.
Only part of this genome's gene assignments is listed here.

Reaction sequence 1 (genes listed for only part of it):
1) D-Fructose 6-phosphate => D-Glucosamine 6-phosphate. L-Glutamine + D-Fructose 6-phosphate <=> L-Glutamate + D-Glucosamine 6-phosphate (R00768, EC 2.6.1.16). Catalysed by glutamine---fructose-6-phosphate transaminase (isomerizing): glmS (HWD63_12175).
2) D-Glucosamine 6-phosphate <=> alpha-D-Glucosamine 1-phosphate. Reaction R02060.
3) alpha-D-Glucosamine 1-phosphate => N-Acetyl-alpha-D-glucosamine 1-phosphate. Reaction R05332.
4) N-Acetyl-alpha-D-glucosamine 1-phosphate => UDP-N-acetyl-alpha-D-glucosamine. Reaction R00416.
5) UDP-N-acetyl-alpha-D-glucosamine => UDP-N-acetyl-3-(1-carboxyvinyl)-D-glucosamine. Phosphoenolpyruvate + UDP-N-acetyl-alpha-D-glucosamine <=> UDP-N-acetyl-3-(1-carboxyvinyl)-D-glucosamine + Orthophosphate (R00660, EC 2.5.1.7). Catalysed by UDP-N-acetylglucosamine 1-carboxyvinyltransferase: murA (HWD63_01965).
6) UDP-N-acetyl-3-(1-carboxyvinyl)-D-glucosamine => UDP-N-acetylmuramate. UDP-N-acetylmuramate + NAD+ <=> UDP-N-acetyl-3-(1-carboxyvinyl)-D-glucosamine + NADH + H+ (R03191, EC 1.3.1.98). Catalysed by UDP-N-acetylmuramate dehydrogenase: murB (HWD63_07645). Alternatively: UDP-N-acetylmuramate + NADP+ <=> UDP-N-acetyl-3-(1-carboxyvinyl)-D-glucosamine + NADPH + H+ (R03192, EC 1.3.1.98). Catalysed by UDP-N-acetylmuramate dehydrogenase: murB.

Reaction sequence 2 (genes listed for only part of it):
1) D-Mannose => D-Mannose 6-phosphate. Reaction R01326.
2) D-Mannose 6-phosphate <=> D-Mannose 1-phosphate (R01818, EC 5.4.2.8). Catalysed by phosphomannomutase: glmM (HWD63_06500).
3) D-Mannose 1-phosphate <=> GDP-mannose. GTP + D-Mannose 1-phosphate <=> Diphosphate + GDP-mannose (R00885, EC 2.7.7.13). Catalysed by mannose-1-phosphate guanylyltransferase: HWD63_02890.

Further reactions:
- alpha-D-Glucose => alpha-D-Glucose 6-phosphate. ATP + alpha-D-Glucose <=> ADP + alpha-D-Glucose 6-phosphate (R01786, EC 2.7.1.2). Catalysed by glucokinase: HWD63_12095.
- UDP-glucose <=> UDP-alpha-D-galactose (R00291, EC 5.1.3.2). Catalysed by UDP-glucose 4-epimerase: galE (HWD63_02645).
- UDP-N-acetyl-alpha-D-glucosamine <=> UDP-N-acetyl-D-mannosamine (R00420, EC 5.1.3.14). Catalysed by UDP-N-acetylglucosamine 2-epimerase (non-hydrolysing): wecB (HWD63_02860).
- D-Glucose 1-phosphate => dTDP-glucose. dTTP + D-Glucose 1-phosphate <=> Diphosphate + dTDP-glucose (R02328, EC 2.7.7.24). Catalysed by glucose-1-phosphate thymidylyltransferase: rfbA (HWD63_02765).

The pathway described above: Amino sugar and nucleotide sugar metabolism - Candidatus Parvibacillus calidus
KEGG pathway pcau00520
Class: Metabolism > Glycan biosynthesis and metabolism
